UDP-N-acetylgalactosamine biosynthesis

Organism: Arabidopsis lyrata
Source: Plant Reactome R-ALY-1119386; GO: UDP-N-acetylgalactosamine biosynthetic process (GO:0019277)

Inferred computationally, by protein orthology, from the curated rice pathway; names of forms and residue numbers follow that pathway's proteins.

Part of: Secondary metabolism

Steps in order:

Step 1: Glucosamine-phosphate N-acetyltransferase
Reaction: Ac-CoA + GlcN6P → CoA-SH + AcGlcN6P
Location: cytosol
Catalyst: LOC9307753, glucosamine 6-phosphate N-acetyltransferase activity (EC 2.3.1.4)
Where:
  Ac-CoA = acetyl-CoA(4-)
  GlcN6P = alpha-D-glucosamine 6-phosphate(1-)
  CoA-SH = coenzyme A(4-)
  AcGlcN6P = N-acetyl-D-glucosamine 6-phosphate(2-)
Next: step 2

Step 2: Phosphoacetylglucosamine mutase
Reaction: AcGlcN6P → AcGlcN1P
Location: cytosol
Catalyst: Al_scaffold_0006_1722, phosphoacetylglucosamine mutase activity (EC 5.4.2.3)
Where:
  AcGlcN1P = N-acetyl-alpha-D-glucosamine 1-phosphate(2-)

Genes (2): Al_scaffold_0006_1722, LOC9307753